Organism: Zonotrichia albicollis. Proteins placed by automatic annotation (unreviewed entries).

Member: ribonucleoside-diphosphate reductase (EC 1.17.4.1). Genes: ENSZALG00000008571.1 (A0A8D2QEN0)
  a 2'-deoxyribonucleoside 5'-diphosphate + [thioredoxin]-disulfide + H2O = a ribonucleoside 5'-diphosphate + [thioredoxin]-dithiol [RHEA:23252]
Other members. Genes: ENSZALG00000008571.1 (A0A8D2MLB4)

Pathway: DNA replication (genetic information processing) in Zonotrichia albicollis.
